# RNA processing > mRNA silencing > miRNA pathway > DCL1-HYL1 miRNA biogenesis complex

Organism: Sorghum bicolor
Source: MapMan bin assignment (PLAZA 5.0)

RNA processing > mRNA silencing > miRNA pathway > DCL1-HYL1 miRNA biogenesis complex > endoribonuclease component DCL1 (1):
LOC8077972

RNA processing > mRNA silencing > miRNA pathway > DCL1-HYL1 miRNA biogenesis complex > component HYL1 (2):
Sobic.005G008600, LOC8055517

RNA processing > mRNA silencing > miRNA pathway > DCL1-HYL1 miRNA biogenesis complex > component SERRATE (3):
LOC8074632, LOC8065556, LOC8062421

RNA processing > mRNA silencing > miRNA pathway > DCL1-HYL1 miRNA biogenesis complex > component TOUGH (1):
LOC8078300

Identifier: 16.9.2.1
Parent bin: RNA processing > mRNA silencing > miRNA pathway
Child terms with annotated genes: RNA processing > mRNA silencing > miRNA pathway > DCL1-HYL1 miRNA biogenesis complex > endoribonuclease component DCL1 (1); RNA processing > mRNA silencing > miRNA pathway > DCL1-HYL1 miRNA biogenesis complex > component HYL1 (2); RNA processing > mRNA silencing > miRNA pathway > DCL1-HYL1 miRNA biogenesis complex > component SERRATE (3); RNA processing > mRNA silencing > miRNA pathway > DCL1-HYL1 miRNA biogenesis complex > component TOUGH (1)
